Purine metabolism in Sphaerochaeta sp. Phil3 (metagenomic species pangenome msp_1169c)
Subsystem of Gut microbiome atlas model msp_1169c, a genome-scale metabolic model of Sphaerochaeta sp. Phil3 (metagenomic species pangenome msp_1169c). It holds 52 reactions.
The model file names no subsystems; reactions are grouped by the subsystem or pathway that their identifiers have in BiGG, VMH, KEGG or MetaCyc, so a group may be only a fragment of its pathway.

1. ATP phosphohydrolase (protein-secreting), EC 3.6.1.3, 3.6.1.5, 3.6.1.8, 3.6.1.15, 3.6.3.1, 3.6.3.2, 3.6.3.3, 3.6.3.4, 3.6.3.5, 3.6.3.6, 3.6.3.7, 3.6.3.8, 3.6.3.9, 3.6.3.10, 3.6.3.11, 3.6.3.12, 3.6.3.14, 3.6.3.15, 3.6.3.16, 3.6.3.17, 3.6.3.18, 3.6.3.19, 3.6.3.20, 3.6.3.21, 3.6.3.22, 3.6.3.23, 3.6.3.24, 3.6.3.25, 3.6.3.26, 3.6.3.27, 3.6.3.28, 3.6.3.29, 3.6.3.30, 3.6.3.31, 3.6.3.32, 3.6.3.33, 3.6.3.34, 3.6.3.35, 3.6.3.36, 3.6.3.37, 3.6.3.38, 3.6.3.39, 3.6.3.40, 3.6.3.41, 3.6.3.42, 3.6.3.43, 3.6.3.44, 3.6.3.46, 3.6.3.47, 3.6.3.48, 3.6.3.49, 3.6.3.50, 3.6.3.51, 3.6.3.52, 3.6.3.53, 3.6.4.1, 3.6.4.2, 3.6.4.3, 3.6.4.4, 3.6.4.5, 3.6.4.6, 3.6.4.7, 3.6.4.8, 3.6.4.9, 3.6.4.10, 3.6.4.11, 3.6.1.-
   H2O + ATP => ADP + Phosphate + H+  (cytosol)

2. ATP pyrophosphate-lyase (cyclizing), EC 4.6.1.1
   ATP => PPi + cAMP  (cytosol)

3. Adenosine 3',5'-phosphate 5'-nucleotidohydrolase, EC 3.1.4.17
   H2O + cAMP => AMP  (cytosol)

4. ATP:AMP phosphotransferase, EC 2.7.4.3
   ATP + AMP <=> 2 ADP  (cytosol)

5. Urea amidohydrolase, EC 3.5.1.5
   H2O + 2 H+ + Urea => CO2 + 2 NH3  (cytosol)

6. Adenosine 5'-monophosphate phosphohydrolase, EC 3.1.3.5, 3.1.3.5
   H2O + AMP => Phosphate + H+ + Adenosine  (cytosol)

7. Adenosine ribohydrolase, EC 3.2.2.1, 3.2.2.7, 3.2.2.8
   H2O + Adenosine <=> D-Ribose + Adenine  (cytosol)

8. Guanosine ribohydrolase, EC 3.2.2.1, 3.2.2.8
   H2O + Guanosine <=> D-Ribose + Guanine  (cytosol)

9. Inosine ribohydrolase, EC 3.2.2.1, 3.2.2.2, 3.2.2.8
   H2O + Inosine <=> D-Ribose + HYXN  (cytosol)

10. Xanthosine ribohydrolase, EC 3.2.2.1, 3.2.2.8
   H2O + Xanthosine <=> D-Ribose + XAN  (cytosol)

11. Xanthine:NAD+ oxidoreductase, EC 1.17.1.4, 1.1.1.204
   H2O + NAD + HYXN <=> NADH + H+ + XAN  (cytosol)

12. xanthine:NAD+ oxidoreductase, EC 1.17.1.4, 1.1.1.204
   H2O + NAD + XAN => NADH + H+ + Urate  (cytosol)

13. Xanthine:oxygen oxidoreductase, EC 1.17.3.2
   H2O + O2 + XAN => H2O2 + Urate  (cytosol)

14. XMP:pyrophosphate phosphoribosyltransferase, EC 2.4.2.22, 2.4.2.8
   PRPP + XAN => PPi + XMP  (cytosol)

15. IMP:NAD+ oxidoreductase, EC 1.1.1.205
   H2O + NAD + IMP <=> NADH + H+ + XMP  (cytosol)

16. Xanthosine-5'-phosphate:ammonia ligase (AMP-forming), EC 6.3.4.1, 6.3.5.2
   ATP + NH3 + XMP <=> PPi + AMP + H+ + GMP  (cytosol)

17. Guanosine 5'-monophosphate phosphohydrolase, EC 3.1.3.5, 3.1.3.5
   H2O + GMP => Phosphate + H+ + Guanosine  (cytosol)

18. guanosine:orthophosphate ribosyltransferase, EC 2.4.2.1, 2.4.2.15
   Phosphate + H+ + Guanosine <=> Guanine + Ribose 1-phosphate  (cytosol)

19. GMP:pyrophosphate phosphoribosyltransferase, EC 2.4.2.7, 2.4.2.8, 2.4.2.22
   PRPP + Guanine => PPi + GMP  (cytosol)

20. Deoxyguanosine:orthophosphate ribosyltransferase, EC 2.4.2.1, 2.4.2.4
   Phosphate + H+ + Deoxyguanosine <=> Guanine + deoxyribose-1-phosphate  (cytosol)

21. Deoxyadenosine:orthophosphate ribosyltransferase, EC 2.4.2.1, 2.4.2.4
   Phosphate + H+ + Deoxyadenosine <=> Adenine + deoxyribose-1-phosphate  (cytosol)

22. AMP:pyrophosphate phosphoribosyltransferase, EC 2.4.2.7, 2.4.2.8
   PRPP + Adenine => PPi + AMP  (cytosol)

23. Adenine aminohydrolase, EC 3.5.4.2
   H2O + H+ + Adenine => NH3 + HYXN  (cytosol)

24. Hypoxanthine:oxygen oxidoreductase, EC 1.17.3.2
   H2O + O2 + HYXN => H2O2 + XAN  (cytosol)

25. Xanthosine:orthophosphate ribosyltransferase, EC 2.4.2.1
   Phosphate + H+ + Xanthosine <=> XAN + Ribose 1-phosphate  (cytosol)

26. Adenosine:orthophosphate ribosyltransferase, EC 2.4.2.1
   Phosphate + H+ + Adenosine <=> Adenine + Ribose 1-phosphate  (cytosol)

27. inosine:orthophosphate ribosyltransferase, EC 2.4.2.1, 2.4.2.15
   Phosphate + H+ + Inosine <=> HYXN + Ribose 1-phosphate  (cytosol)

28. Deoxyinosine:orthophosphate ribosyltransferase, EC 2.4.2.1, 2.4.2.4
   Phosphate + H+ + Deoxyinosine <=> HYXN + deoxyribose-1-phosphate  (cytosol)

29. Xanthosine-5'-phosphate:L-glutamine amido-ligase (AMP-forming), EC 6.3.5.2
   H2O + ATP + L-Glutamine + XMP => PPi + AMP + L-Glutamate + H+ + GMP  (cytosol)

30. Xanthosine 5'-phosphate phosphohydrolase, EC 3.1.3.5, 3.1.3.5
   H2O + XMP => Phosphate + H+ + Xanthosine  (cytosol)

31. ATP:nucleoside-diphosphate phosphatransferase, EC 2.7.4.6
   ATP + GDP <=> ADP + GTP  (cytosol)

32. ATP:nucleoside-diphosphate phosphatransferase, EC 2.7.4.6
   ATP + NDP <=> ADP + NTP  (cytosol)

33. Guanosine 5'-triphosphate pyrophosphohydrolase, EC 3.6.1.8, 3.6.1.19
   H2O + GTP => PPi + GMP  (cytosol)

34. ATP:GTP 3'-pyrophosphotransferase, EC 2.7.6.5
   ATP + GTP => AMP + Guanosine 5'-triphosphate,3'-diphosphate  (cytosol)

35. GTP pyrophosphate-lyase (cyclizing), EC 4.6.1.1, 4.6.1.2
   GTP => PPi + cGMP  (cytosol)

36. ATP:nucleoside-diphosphate phosphatransferase, EC 2.7.4.6
   ATP + IDP <=> ADP + ITP  (cytosol)

37. Inosine 5'-triphosphate pyrophosphohydrolase, EC 3.6.1.8, 3.6.1.19
   H2O + ITP => PPi + IMP  (cytosol)

38. Inosine 5'-monophosphate phosphohydrolase, EC 3.1.3.5, 3.1.3.5
   H2O + IMP => Phosphate + H+ + Inosine  (cytosol)

39. ADPribose ribophosphohydrolase, EC 3.6.1.13
   H2O + ADPribose => AMP + ribose-5-phosphate  (cytosol)

40. Ribose-5-phosphate:ammonia ligase (ADP-forming), EC 6.3.4.7
   ATP + NH3 + ribose-5-phosphate => ADP + Phosphate + H+ + 5-Phosphoribosylamine  (cytosol)

41. 5-Phospho-D-ribosylamine:glycine ligase (ADP-forming), EC 6.3.4.13
   ATP + Glycine + 5-Phosphoribosylamine => ADP + Phosphate + H+ + GAR  (cytosol)

42. ATP:nucleoside-diphosphate phosphatransferase, EC 2.7.4.6
   ATP + dGDP <=> ADP + dGTP  (cytosol)

43. 2'-Deoxyguanosine 5'-triphosphate pyrophosphohydrolase, EC 3.6.1.19
   H2O + dGTP => PPi + dGMP  (cytosol)

44. 2'-Deoxyguanosine 5'-monophosphate phosphohydrolase, EC 3.1.3.5, 3.1.3.5
   H2O + dGMP => Phosphate + H+ + Deoxyguanosine  (cytosol)

45. dGTP triphosphohydrolase, EC 3.1.5.1
   H+ + Deoxyguanosine + Triphosphate => H2O + dGTP  (cytosol)

46. XTP pyrophosphohydrolase, EC 3.6.1.19
   H2O + XTP => PPi + XMP  (cytosol)

47. ATP:nucleoside-diphosphate phosphatransferase, EC 2.7.4.6
   ATP + dIDP <=> ADP + dITP  (cytosol)

48. 2'-Deoxyinosine-5'-triphosphate pyrophosphohydrolase, EC 3.6.1.19
   H2O + dITP => PPi + dIMP  (cytosol)

49. 1-(5'-Phosphoribosyl)-5-amino-4-imidazolecarboxamide:pyrophosphate, EC 2.4.2.7
   PRPP + 5-Amino-4-imidazolecarboxyamide => PPi + AICAR  (cytosol)

50. 5'-Phosphoribosylformylglycinamide:L-glutamine amido-ligase, EC 6.3.5.3
   H2O + ATP + L-Glutamine + N-Formyl-GAR => ADP + Phosphate + L-Glutamate + H+ + 5'-Phosphoribosylformylglycinamidine  (cytosol)

51. 2-(Formamido)-N1-(5-phosphoribosyl)acetamidine cyclo-ligase, EC 6.3.3.1
   ATP + 5'-Phosphoribosylformylglycinamidine <=> ADP + Phosphate + H+ + AIR  (cytosol)

52. Ribonucleotide reductase: GTP, EC 1.17.4.2
   GTP + trdrd => H2O + dGTP + trdox  (cytosol)